Clusters of the STRING functional association network
Organism: Bos taurus

Heparan sulfate sulfotransferase activity, and Glypican, conserved site: NDST3, HS3ST3B1, GPC5, GPC2, NDST2, HS3ST3A1, HS6ST3, HS3ST5, HS6ST2, SDC3
Glypican, conserved site, and Microspike: GPC5, GPC2, NDST2, HS6ST2, SDC3
Mixed, incl. Pre-mRNA-splicing factor 38, and Contains two conserved F residues: PRPF38A, ZMAT2, IK, SMU1, MFAP1, TCERG1
Glycosaminoglycan biosynthesis - chondroitin sulfate / dermatan sulfate: CHST15, CHST14, CSGALNACT1, CSGALNACT2, CHSY1, CHST7, CHST13, CHST11, CHPF2, CHPF, CHSY3, CHST3, CHST12, DSE
Chondroitin sulfotransferase activity: CHST7, CHST13, CHST11, CHST3, CHST12
glucuronosyl-N-acetylgalactosaminyl-proteoglycan 4-beta-N-acetylgalactosaminyltransferase activity: CSGALNACT1, CSGALNACT2, CHSY1, CHPF2, CHPF, CHSY3
TRAM1-like protein, and Heparan sulfate-N-deacetylase: TRAM1, TRAM1L1, NDST4, ZFP28, MXRA7
Coiled-coil domain-containing protein 167, and Sec7/BIG1-like, C-terminal domain: CCDC167, GPC4, LRRTM4, ENSBTAP00000070950, ARFGEF3
Lysosome, and Oligosaccharide catabolic process: GUSB, GALC, FUCA2, B4GALNT1, GALNS, UGT8, CLN6, CTBS, MAN2C1, CTSD, NAGA, CTSF, IDS, ST3GAL5, HEXA, NEU4, GLB1, SGSH, ARSA, GNS, CLN3, HEXD, CLN5, GLA, MANBA, GLB1L, NEU2, GM2A, NPC2, B3GALT4, NEU3, CTSA, FUCA1, LAMP1, LOC786974, HEXB, GRN, A4GALT, GBGT1, NAGLU, TPP1, NPC1, GAL3ST1, CTSZ, MAN2B1, ST3GAL2, ST8SIA1, LAMP2, IDUA, CLN8, HGSNAT, NEU1, MFSD8
Lysosome, and Lysosomal lumen acidification: GUSB, FUCA2, GALNS, CLN6, CTBS, MAN2C1, CTSD, CTSF, IDS, SGSH, GNS, CLN3, HEXD, CLN5, MANBA, GLB1L, GM2A, NPC2, FUCA1, LAMP1, GRN, NAGLU, TPP1, NPC1, CTSZ, MAN2B1, LAMP2, IDUA, CLN8, HGSNAT, MFSD8
Mixed, incl. Glycosaminoglycan degradation, and Lysosomal lumen acidification: GUSB, GALNS, CLN6, CTSD, CTSF, IDS, SGSH, GNS, CLN3, CLN5, GM2A, NPC2, LAMP1, GRN, NAGLU, TPP1, NPC1, CTSZ, LAMP2, IDUA, CLN8, HGSNAT, MFSD8
Mixed, incl. Lysosomal lumen acidification, and Lysosome-associated membrane glycoprotein, conserved site: CLN6, CTSD, CTSF, CLN3, CLN5, NPC2, LAMP1, GRN, TPP1, NPC1, CTSZ, LAMP2, CLN8, MFSD8
Lysosomal lumen acidification, and Glutamate reuptake: CLN6, CLN3, CLN5, CLN8, MFSD8
Lysosome-associated membrane glycoprotein, conserved site, and Regulation of lysosome organization: CTSD, LAMP1, GRN, CTSZ, LAMP2
HS-GAG degradation: IDS, SGSH, NAGLU, IDUA, HGSNAT
Fucosidase activity, and Lysosomal oligosaccharide catabolism: FUCA2, CTBS, MAN2C1, MANBA, FUCA1, MAN2B1
Glycosphingolipid catabolic process, and Glycosphingolipid biosynthesis - ganglio series: GALC, B4GALNT1, UGT8, NAGA, ST3GAL5, HEXA, NEU4, GLB1, ARSA, GLA, NEU2, B3GALT4, NEU3, CTSA, LOC786974, HEXB, A4GALT, GBGT1, GAL3ST1, ST3GAL2, ST8SIA1, NEU1
Glycosphingolipid biosynthesis - ganglio series, and Alpha-galactosidase activity: B4GALNT1, NAGA, ST3GAL5, HEXA, GLB1, GLA, B3GALT4, LOC786974, HEXB, A4GALT, GBGT1, ST3GAL2, ST8SIA1
Beta-hexosaminidase, and Globoside metabolic process: HEXA, GLB1, GLA, HEXB, A4GALT
Ganglio sphingolipid metabolism: B4GALNT1, ST3GAL5, B3GALT4, ST3GAL2, ST8SIA1
Galactosylceramide metabolic process, and BNR repeat-like domain: GALC, UGT8, ARSA, NEU2, NEU3, GAL3ST1
The activation of arylsulfatases: ARSB, ARSG, ARSI, ARSJ, TCEANC, ARSK, ARSE, SUMF1, ARSD, ARSH, SUMF2
The activation of arylsulfatases: ARSI, ARSJ, ARSK, SUMF1, ARSH, SUMF2
Secretion of lysosomal enzymes, and Glucosidase 2 subunit beta-like: NAGPA, WDR81, WDR91, GNPTAB, GNPTG
Mixed, incl. U2-type catalytic step 2 spliceosome, and post-mRNA release spliceosomal complex: CWC27, SYF2, PPIL1, RNF113A, DHX16, CTNNBL1, CWC15, GCFC2, SNW1, DHX8, SLU7, CRNKL1, DHX15, CACTIN, XAB2, TFIP11, YJU2, PRPF19, BCAS2, LRRC51, CWF19L2, CDC5L, PPIL2, PLRG1, PPRC1, CWC25, RBM22, ISY1, DHX38, SRRM3, PPIE, CDC40, GPKOW, PRPF18, BUD31, CCDC12, CWC22, PPIL3, ENSBTAP00000069048, DHX35, AQR
Sphingolipid metabolism: ENPP7, SPTLC1, CERS4, ASAH2, SGPP1, KDSR, ACER1, SMPD2, SPHK1, DEGS2, SMPD3, ACER2, ASAH1, GBA2, DEGS1, ORMDL3, SPTSSA, SPTLC3, ZDHHC9, SMPD1, SPTLC2, ORMDL2, SMPD4, CERS1, E1B9U6_BOVIN, GOLGA7, UGCG, ACER3, CERS3, B4GALT6, CERK, SGPL1, CERS2, CERS5, GBA, SGPP2, SGMS1, SPHK2, SPTSSB, CERS6, SGMS2
Sphingolipid metabolism: ENPP7, CERS4, ASAH2, SGPP1, ACER1, SMPD2, SPHK1, DEGS2, SMPD3, ACER2, ASAH1, DEGS1, SMPD1, SMPD4, CERS1, E1B9U6_BOVIN, ACER3, CERS3, CERK, SGPL1, CERS2, CERS5, SGPP2, SGMS1, SPHK2, CERS6, SGMS2
Sphingolipid metabolism: ENPP7, CERS4, ASAH2, ACER1, SMPD2, DEGS2, SMPD3, ACER2, ASAH1, DEGS1, SMPD1, SMPD4, CERS1, E1B9U6_BOVIN, ACER3, CERS3, CERK, CERS2, CERS5, SGMS1, CERS6, SGMS2
Ceramidase activity, and Sphingosine N-acyltransferase Lag1/Lac1-like: CERS4, ASAH2, ACER1, ACER2, ASAH1, DEGS1, CERS1, ACER3, CERS3, CERK, CERS2, CERS6
Ceramidase activity, and Ceramide kinase activity: ASAH2, ACER1, ACER2, ASAH1, CERK, CERS6
U2-type catalytic step 2 spliceosome, and post-mRNA release spliceosomal complex: SYF2, PPIL1, CTNNBL1, CWC15, GCFC2, SNW1, DHX8, SLU7, CRNKL1, DHX15, XAB2, TFIP11, YJU2, PRPF19, BCAS2, LRRC51, CWF19L2, CDC5L, PLRG1, PPRC1, CWC25, RBM22, ISY1, DHX38, SRRM3, PPIE, CDC40, PRPF18, BUD31, CWC22, ENSBTAP00000069048, AQR
Sphingomyelin metabolic process, and Sphinganine metabolic process: ENPP7, SMPD2, DEGS2, SMPD3, SMPD1, SMPD4, E1B9U6_BOVIN, CERS5, SGMS1, SGMS2
Sphingomyelin catabolic process: SMPD2, SMPD3, SMPD1, SMPD4, SGMS1
Sphinganine kinase activity, and sphinganine-1-phosphate metabolic process: SGPP1, SPHK1, SGPL1, SGPP2, SPHK2
U2-type catalytic step 2 spliceosome, and Spliceosomal conformational changes to generate catalytic conformation: SYF2, CTNNBL1, CWC15, SNW1, DHX8, SLU7, CRNKL1, XAB2, YJU2, PRPF19, BCAS2, CDC5L, PLRG1, CWC25, RBM22, ISY1, DHX38, PPIE, CDC40, PRPF18, BUD31, CWC22, AQR
C-palmitoyltransferase activity, and Regulation of serine C-palmitoyltransferase activity: SPTLC1, KDSR, ORMDL3, SPTSSA, SPTLC3, SPTLC2
Prp19 complex, and AAA domain: CTNNBL1, CWC15, SNW1, CRNKL1, XAB2, PRPF19, BCAS2, CDC5L, PLRG1, RBM22, ISY1, PPIE, BUD31, AQR
Lysosomal-associated transmembrane protein 4/5, and Flagellar C1a complex subunit C1a-32: TM9SF2, LAPTM5, LAPTM4B, LAPTM4A, CABCOCO1
Prp19 complex, and Positive regulation of androgen receptor activity: SNW1, CRNKL1, RBM22, ISY1, BUD31
Mixed, incl. Oligosaccharyltransferase complex, and Oligosaccharide-lipid intermediate biosynthetic process: MOGS, ALG1, ALG2, IMMP2L, LOC107132045, RPN1, SPCS2, STT3A, SEC62, STT3B, TUSC3, ALG11, KRTCAP2, SEC11A, ALG5, SEC11C, SPCS3, OXSR1, ALG13, SEC63, GANAB, SSR3, DAD1, MLEC, SSR4, ALG3, PKHD1, DDOST, ALG10, ALG6, TMEM258, ALG8, ALG9, LOC539818, OSTC, RFT1, LOC781197, ALG12, MAGT1, ENSBTAP00000056945, RPN2, ALG14, ENSBTAP00000060871, LOC100138302, PKD2, IMMP1L, SSR2, ENSBTAP00000068438, ENSBTAP00000070144, SPCS1, PRKCSH, SSR1, LOC112445784, ENSBTAP00000074396
